Tryptophan metabolism - Mytilus californianus (California mussel)
KEGG pathway mcaf00380
Organism: Mytilus californianus (California mussel) (Eukaryotes > Animals > other Protostomes > Mollusks)
Derived from the reference map by orthology, which does not show that the pathway is active here.
Class: Metabolism > Amino acid metabolism

[Tryptophan metabolism, tryptophan => kynurenine => 2-aminomuconate (module M00038, partly present)]
1. L-Tryptophan => L-Formylkynurenine. L-Tryptophan + Oxygen <=> L-Formylkynurenine (R00678, EC 1.13.11.11, 1.13.11.52). Catalysed by tryptophan 2,3-dioxygenase: 127716691, 127721918, 127722179; indoleamine 2,3-dioxygenase: 127707726.
2. L-Formylkynurenine => L-Kynurenine. L-Formylkynurenine + H2O <=> Formate + L-Kynurenine (R01959, EC 3.5.1.9). Catalysed by arylformamidase: 127725797.
3. L-Kynurenine => 3-Hydroxy-L-kynurenine. L-Kynurenine + Oxygen + NADPH + H+ <=> 3-Hydroxy-L-kynurenine + NADP+ + H2O (R01960, EC 1.14.13.9). Catalysed by kynurenine 3-monooxygenase: 127739328.
4. 3-Hydroxy-L-kynurenine => 3-Hydroxyanthranilate. Reaction R02668. No gene is listed for this step.
5. 3-Hydroxyanthranilate => 2-Amino-3-carboxymuconate semialdehyde. 3-Hydroxyanthranilate + Oxygen <=> 2-Amino-3-carboxymuconate semialdehyde (R02665, EC 1.13.11.6). Catalysed by 3-hydroxyanthranilate 3,4-dioxygenase: 127739187.
6. 2-Amino-3-carboxymuconate semialdehyde => 2-Aminomuconate semialdehyde. 2-Amino-3-carboxymuconate semialdehyde <=> 2-Aminomuconate semialdehyde + CO2 (R04323, EC 4.1.1.45). Catalysed by aminocarboxymuconate-semialdehyde decarboxylase: 127730659.
7. 2-Aminomuconate semialdehyde => 2-Aminomuconate. 2-Aminomuconate semialdehyde + NAD+ + H2O <=> 2-Aminomuconate + H+ + NADH (R03889, EC 1.2.1.32). Catalysed by aminomuconate-semialdehyde dehydrogenase: 127731958.

[Melatonin biosynthesis, animals, tryptophan => serotonin => melatonin (module M00037, partly present)]
1. L-Tryptophan => 5-Hydroxy-L-tryptophan. Tetrahydrobiopterin + L-Tryptophan + Oxygen <=> 5-Hydroxy-L-tryptophan + Dihydrobiopterin + H2O (R01814, EC 1.14.16.4). Catalysed by tryptophan 5-monooxygenase: 127726022.
2. 5-Hydroxy-L-tryptophan => Serotonin. 5-Hydroxy-L-tryptophan <=> Serotonin + CO2 (R02701, EC 4.1.1.28). Catalysed by aromatic-L-amino-acid/L-tryptophan decarboxylase: 127705512, 127728088.
3. Serotonin => N-Acetylserotonin. Reaction R02911. No gene is listed for this step.
4. N-Acetylserotonin => Melatonin. Reaction R03130. No gene is listed for this step.

[Further reactions]
- L-Tryptophan => Tryptamine. L-Tryptophan <=> Tryptamine + CO2 (R00685, EC 4.1.1.105, 4.1.1.28). Catalysed by aromatic-L-amino-acid/L-tryptophan decarboxylase: 127705512, 127728088.
- 3-Hydroxyanthranilate => Cinnavalininate. 2 3-Hydroxyanthranilate + 4 Oxygen <=> Cinnavalininate + 2 Superoxide + 2 Hydrogen peroxide + 2 H+ (R02670, EC 1.11.1.6). Catalysed by catalase: 127724547.
- Indole-3-acetaldehyde => Indole-3-acetate. Indole-3-acetaldehyde + NAD+ + H2O <=> Indole-3-acetate + NADH + H+ (R02678, EC 1.2.1.3). Catalysed by aldehyde dehydrogenase (NAD+): 127698226, 127726572, 127735829; aldehyde dehydrogenase family 9 member A1: 127731074; aldehyde dehydrogenase family 7 member A1: 127735160.
- (Indol-3-yl)acetamide => Indole-3-acetate. (Indol-3-yl)acetamide + H2O <=> Indole-3-acetate + Ammonia (R03096, EC 3.5.1.4). Catalysed by amidase: 127727862.
- Formylanthranilate => Anthranilate. Formylanthranilate + H2O <=> Formate + Anthranilate (R00988, EC 3.5.1.9). Catalysed by arylformamidase: 127725797.
- L-Kynurenine => 4-(2-Aminophenyl)-2,4-dioxobutanoate. L-Kynurenine + 2-Oxoglutarate <=> 4-(2-Aminophenyl)-2,4-dioxobutanoate + L-Glutamate (R01956, EC 2.6.1.7). Catalysed by kynurenine---oxoglutarate transaminase / cysteine-S-conjugate beta-lyase / glutamine---phenylpyruvate transaminase: 127706716, 127729979; kynurenine/2-aminoadipate aminotransferase: 127699615, 127738265.
- 3-Hydroxy-L-kynurenine => 4-(2-Amino-3-hydroxyphenyl)-2,4-dioxobutanoate. 3-Hydroxy-L-kynurenine + 2-Oxoglutarate <=> 4-(2-Amino-3-hydroxyphenyl)-2,4-dioxobutanoate + L-Glutamate (R04171, EC 2.6.1.7). Catalysed by kynurenine---oxoglutarate transaminase / cysteine-S-conjugate beta-lyase / glutamine---phenylpyruvate transaminase: 127706716, 127729979; kynurenine/2-aminoadipate aminotransferase: 127699615, 127738265.
- 3-Hydroxykynurenamine => 4,8-Dihydroxyquinoline. 3-Hydroxykynurenamine + Oxygen <=> 4,8-Dihydroxyquinoline + Ammonia + Hydrogen peroxide (R04907, EC 1.4.3.4). Catalysed by monoamine oxidase: 127698272, 127709994, 127727857.
- 2-Oxoadipate => Glutaryl-CoA. 2-Oxoadipate + CoA + NAD+ <=> Glutaryl-CoA + CO2 + NADH + H+ (R01933, EC 1.2.1.-). Catalysed by dihydrolipoyl dehydrogenase: 127702260; 2-oxoglutarate dehydrogenase E2 component (dihydrolipoamide succinyltransferase): 127698607; 2-oxoadipate dehydrogenase E1 component: 127699108.
- Glutaryl-CoA => Crotonoyl-CoA. Glutaryl-CoA + Electron-transferring flavoprotein <=> Crotonoyl-CoA + Reduced electron-transferring flavoprotein + CO2 (R02488, EC 1.3.8.6). Catalysed by glutaryl-CoA dehydrogenase: 127727165.
- Crotonoyl-CoA => (S)-3-Hydroxybutanoyl-CoA. (S)-3-Hydroxybutanoyl-CoA <=> Crotonoyl-CoA + H2O (R03026, EC 4.2.1.17). Catalysed by enoyl-CoA hydratase: 127708716; enoyl-CoA hydratase / 3-hydroxyacyl-CoA dehydrogenase / 3,2-trans-enoyl-CoA isomerase: 127730470; enoyl-CoA hydratase / long-chain 3-hydroxyacyl-CoA dehydrogenase: 127698759.
- (S)-3-Hydroxybutanoyl-CoA => Acetoacetyl-CoA. (S)-3-Hydroxybutanoyl-CoA + NAD+ <=> Acetoacetyl-CoA + NADH + H+ (R01975, EC 1.1.1.35). Catalysed by 3-hydroxyacyl-CoA dehydrogenase: 127708881; enoyl-CoA hydratase / 3-hydroxyacyl-CoA dehydrogenase / 3,2-trans-enoyl-CoA isomerase: 127730470.
- Acetoacetyl-CoA => Acetyl-CoA. 2 Acetyl-CoA <=> CoA + Acetoacetyl-CoA (R00238, EC 2.3.1.9). Catalysed by acetyl-CoA C-acetyltransferase: 127726554.
- 5-Hydroxy-L-tryptophan => 5-Hydroxy-N-formylkynurenine. 5-Hydroxy-L-tryptophan + Oxygen <=> 5-Hydroxy-N-formylkynurenine (R02702, EC 1.13.11.52). Catalysed by indoleamine 2,3-dioxygenase: 127707726.
- 5-Hydroxy-N-formylkynurenine => 5-Hydroxykynurenine. 5-Hydroxy-N-formylkynurenine + H2O <=> 5-Hydroxykynurenine + Formate (R04911, EC 3.5.1.9). Catalysed by arylformamidase: 127725797.
- 5-Hydroxykynurenine => 5-Hydroxykynurenamine. 5-Hydroxykynurenamine + CO2 <=> 5-Hydroxykynurenine (R04909, EC 4.1.1.28). Catalysed by aromatic-L-amino-acid/L-tryptophan decarboxylase: 127705512, 127728088.
- 5-Hydroxykynurenamine => 4,6-Dihydroxyquinoline. 5-Hydroxykynurenamine + H2O + Oxygen <=> 4,6-Dihydroxyquinoline + Ammonia + Hydrogen peroxide + H2O (R04908, EC 1.4.3.4). Catalysed by monoamine oxidase: 127698272, 127709994, 127727857.
- Serotonin => 5-Hydroxyindoleacetaldehyde. Serotonin + H2O + Oxygen <=> 5-Hydroxyindoleacetaldehyde + Ammonia + Hydrogen peroxide (R02908, EC 1.4.3.4). Catalysed by monoamine oxidase: 127698272, 127709994, 127727857.
- 5-Hydroxyindoleacetaldehyde => 5-Hydroxyindoleacetate. 5-Hydroxyindoleacetaldehyde + NAD+ + H2O <=> 5-Hydroxyindoleacetate + H+ + NADH (R04903, EC 1.2.1.3). Catalysed by aldehyde dehydrogenase (NAD+): 127698226, 127726572, 127735829; aldehyde dehydrogenase family 9 member A1: 127731074; aldehyde dehydrogenase family 7 member A1: 127735160.
- Serotonin => Formyl-5-hydroxykynurenamine. Serotonin + Oxygen <=> Formyl-5-hydroxykynurenamine (R02909, EC 1.13.11.52). Catalysed by indoleamine 2,3-dioxygenase: 127707726.
- Melatonin => Formyl-N-acetyl-5-methoxykynurenamine. Melatonin + Oxygen <=> Formyl-N-acetyl-5-methoxykynurenamine (R03628, EC 1.13.11.52). Catalysed by indoleamine 2,3-dioxygenase: 127707726.
- Tryptamine => Indole-3-acetaldehyde. Tryptamine + H2O + Oxygen <=> Indole-3-acetaldehyde + Ammonia + Hydrogen peroxide (R02173, EC 1.4.3.4). Catalysed by monoamine oxidase: 127698272, 127709994, 127727857.
